A KEGG organism pathway
Organism: Ectopseudomonas oleovorans (Prokaryotes > Bacteria > other Gammaproteobacteria > Ectopseudomonas)
Genes are placed on KEGG's reference pathway by orthology. The organism may not use every step.

## Reaction sequence 1 (genes listed for only part of it)
(1) Tetrahydrofolate <=> 5,10-Methylenetetrahydrofolate. 5,10-Methylenetetrahydrofolate + Glycine + H2O <=> Tetrahydrofolate + L-Serine (R00945, EC 2.1.2.1). Catalysed by glycine hydroxymethyltransferase: glyA5 (BN5_3018), glyA7 (BN5_3949), glyA1 (BN5_0646), glyA3 (BN5_1921).
(2) 5,10-Methylenetetrahydrofolate <=> 5,10-Methenyltetrahydrofolate. 5,10-Methylenetetrahydrofolate + NADP+ <=> 5,10-Methenyltetrahydrofolate + NADPH (R01220, EC 1.5.1.5). Catalysed by methylenetetrahydrofolate dehydrogenase (NADP+) / methenyltetrahydrofolate cyclohydrolase: folD (BN5_1730).
(3) 5,10-Methenyltetrahydrofolate <=> 10-Formyltetrahydrofolate. 5,10-Methenyltetrahydrofolate + H2O <=> 10-Formyltetrahydrofolate + H+ (R01655, EC 3.5.4.9). Catalysed by methylenetetrahydrofolate dehydrogenase (NADP+) / methenyltetrahydrofolate cyclohydrolase: folD.
(4) 10-Formyltetrahydrofolate <=> Tetrahydrofolate. Reaction R00943. No gene is listed for this step.

## Further reactions
  5-Methyltetrahydrofolate <=> Tetrahydrofolate. 5-Methyltetrahydrofolate + L-Homocysteine <=> Tetrahydrofolate + L-Methionine (R00946, EC 2.1.1.13). Catalysed by 5-methyltetrahydrofolate--homocysteine methyltransferase: metH (BN5_2035).
  Tetrahydrofolate <=> 5,10-Methylenetetrahydrofolate. [Protein]-S8-aminomethyldihydrolipoyllysine + Tetrahydrofolate <=> Dihydrolipoylprotein + 5,10-Methylenetetrahydrofolate + Ammonia (R04125, EC 2.1.2.10). Catalysed by glycine cleavage system T protein (aminomethyltransferase): gcvT1 (BN5_0250), gcvT3 (BN5_3019).
  5,10-Methylenetetrahydrofolate <=> Dihydrofolate. dUMP + 5,10-Methylenetetrahydrofolate <=> Dihydrofolate + dTMP (R02101, EC 2.1.1.45). Catalysed by thymidylate synthase: thyA (BN5_4027).
  Dihydrofolate <=> Tetrahydrofolate. Tetrahydrofolate + NAD+ <=> Dihydrofolate + NADH + H+ (R00936, EC 1.5.1.3). Catalysed by dihydrofolate reductase: folA2 (BN5_4022); dihydromonapterin reductase / dihydrofolate reductase: BN5_1172.
  Dihydrofolate <=> Tetrahydrofolate. Tetrahydrofolate + NADP+ <=> Dihydrofolate + NADPH + H+ (R00939, EC 1.5.1.3). Catalysed by dihydrofolate reductase: folA2; dihydromonapterin reductase / dihydrofolate reductase: BN5_1172.
  5,10-Methylenetetrahydrofolate => 5-Methyltetrahydrofolate. 5-Methyltetrahydrofolate + NAD+ <=> 5,10-Methylenetetrahydrofolate + NADH + H+ (R07168, EC 1.5.1.54). Catalysed by methylenetetrahydrofolate reductase (NADH): metF1 (BN5_0325), metF3 (BN5_1909).
  5,10-Methenyltetrahydrofolate => Folinic acid. Folinic acid <=> 5,10-Methenyltetrahydrofolate + H2O (R02300, EC 2.1.2.10). Catalysed by glycine cleavage system T protein (aminomethyltransferase): gcvT1, gcvT3.
  Folinic acid => 5,10-Methenyltetrahydrofolate. ATP + Folinic acid + H+ <=> ADP + Orthophosphate + 5,10-Methenyltetrahydrofolate (R02301, EC 6.3.3.2). Catalysed by 5-formyltetrahydrofolate cyclo-ligase: BN5_0241.
  5,10-Methenyltetrahydrofolate => Tetrahydrofolate. 5'-Phosphoribosylglycinamide + 5,10-Methenyltetrahydrofolate + H2O <=> 5'-Phosphoribosyl-N-formylglycinamide + Tetrahydrofolate (R04326, EC 2.1.2.2). Catalysed by phosphoribosylglycinamide formyltransferase 1: purN (BN5_2793).
  10-Formyltetrahydrofolate => Tetrahydrofolate. 10-Formyltetrahydrofolate + H2O <=> Formate + Tetrahydrofolate (R00944, EC 3.5.1.10). Catalysed by formyltetrahydrofolate deformylase: purU3 (BN5_3944), purU1 (BN5_1149).
  10-Formyltetrahydrofolate => Tetrahydrofolate. L-Methionyl-tRNA + 10-Formyltetrahydrofolate <=> Tetrahydrofolate + N-Formylmethionyl-tRNA (R03940, EC 2.1.2.9). Catalysed by methionyl-tRNA formyltransferase: fmt (BN5_0026).
  10-Formyltetrahydrofolate <=> Tetrahydrofolate. 10-Formyltetrahydrofolate + 5'-Phosphoribosylglycinamide <=> Tetrahydrofolate + 5'-Phosphoribosyl-N-formylglycinamide (R04325, EC 2.1.2.2). Catalysed by phosphoribosylglycinamide formyltransferase 1: purN.
  10-Formyltetrahydrofolate <=> Tetrahydrofolate. 10-Formyltetrahydrofolate + 1-(5'-Phosphoribosyl)-5-amino-4-imidazolecarboxamide <=> Tetrahydrofolate + 1-(5'-Phosphoribosyl)-5-formamido-4-imidazolecarboxamide (R04560, EC 2.1.2.3). Catalysed by phosphoribosylaminoimidazolecarboxamide formyltransferase / IMP cyclohydrolase: purH (BN5_0599).
  Folate => Tetrahydrofolate. Tetrahydrofolate + 2 NAD+ <=> Folate + 2 NADH + 2 H+ (R00937, EC 1.5.1.3). Catalysed by dihydrofolate reductase: folA2.
  Folate => Tetrahydrofolate. Tetrahydrofolate + 2 NADP+ <=> Folate + 2 NADPH + 2 H+ (R00940, EC 1.5.1.3). Catalysed by dihydrofolate reductase: folA2.
  Folate <=> Dihydrofolate. Dihydrofolate + NAD+ <=> Folate + NADH + H+ (R02235, EC 1.5.1.3). Catalysed by dihydrofolate reductase: folA2.
  Folate <=> Dihydrofolate. Dihydrofolate + NADP+ <=> Folate + NADPH + H+ (R02236, EC 1.5.1.3). Catalysed by dihydrofolate reductase: folA2.

The pathway described above: One carbon pool by folate - Ectopseudomonas oleovorans
KEGG pathway ppse00670
Class: Metabolism > Metabolism of cofactors and vitamins

## Modules complete in this genome
  Betaine biosynthesis, choline => betaine (M00555)
  Glycine cleavage system (M00621)
